Organism: Selaginella moellendorffii
Source: MapMan bin assignment (PLAZA 5.0)

Genes assigned to this bin (13):
SMO111G0206, SMO116G0349, SMO118G0233, SMO137G0117, SMO141G0242, SMO143G0304, SMO147G0429, SMO192G0016, SMO196G0184, SMO236G0095, SMO335G0010, SMO347G0576, SMO356G0229

MapMan bin: Protein homeostasis > ubiquitin-proteasome system > ubiquitin-fold protein conjugation > ubiquitin conjugation (ubiquitylation) > ubiquitin-conjugating E2 protein (UBC)
Identifier: 19.2.2.1.3
Parent bin: Protein homeostasis > ubiquitin-proteasome system > ubiquitin-fold protein conjugation > ubiquitin conjugation (ubiquitylation)
